# Lysine biosynthesis - Geoglobus ahangari
KEGG pathway gah00300
Organism: Geoglobus ahangari (Prokaryotes > Archaea > Methanobacteriota > Geoglobus)
The steps and any description are KEGG's general ones. This genome's genes are matched to them by orthology.
Class: Metabolism > Amino acid metabolism

Lysine biosynthesis, DAP aminotransferase pathway, aspartate => lysine (module M00527, complete in this genome):
(1) L-Aspartate => 4-Phospho-L-aspartate. ATP + L-Aspartate <=> ADP + 4-Phospho-L-aspartate (R00480, EC 2.7.2.4). Catalysed by aspartate kinase: GAH_01868.
(2) 4-Phospho-L-aspartate => L-Aspartate 4-semialdehyde. L-Aspartate 4-semialdehyde + Orthophosphate + NADP+ <=> 4-Phospho-L-aspartate + NADPH + H+ (R02291, EC 1.2.1.11). Catalysed by aspartate-semialdehyde dehydrogenase: GAH_01573.
(3) L-Aspartate 4-semialdehyde => (2S,4S)-4-Hydroxy-2,3,4,5-tetrahydrodipicolinate. L-Aspartate 4-semialdehyde + Pyruvate <=> (2S,4S)-4-Hydroxy-2,3,4,5-tetrahydrodipicolinate + H2O (R10147, EC 4.3.3.7). Catalysed by 4-hydroxy-tetrahydrodipicolinate synthase: GAH_00522.
(4) (2S,4S)-4-Hydroxy-2,3,4,5-tetrahydrodipicolinate => 2,3,4,5-Tetrahydrodipicolinate. 2,3,4,5-Tetrahydrodipicolinate + NAD+ + H2O <=> (2S,4S)-4-Hydroxy-2,3,4,5-tetrahydrodipicolinate + NADH + H+ (R04198, EC 1.17.1.8). Catalysed by 4-hydroxy-tetrahydrodipicolinate reductase: GAH_00525. Alternatively: 2,3,4,5-Tetrahydrodipicolinate + NADP+ + H2O <=> (2S,4S)-4-Hydroxy-2,3,4,5-tetrahydrodipicolinate + NADPH + H+ (R04199, EC 1.17.1.8). Catalysed by 4-hydroxy-tetrahydrodipicolinate reductase: GAH_00525.
(5) 2,3,4,5-Tetrahydrodipicolinate <=> LL-2,6-Diaminoheptanedioate. LL-2,6-Diaminoheptanedioate + 2-Oxoglutarate <=> 2,3,4,5-Tetrahydrodipicolinate + L-Glutamate + H2O (R07613, EC 2.6.1.83). Catalysed by LL-diaminopimelate aminotransferase: GAH_00257.
(6) LL-2,6-Diaminoheptanedioate <=> meso-2,6-Diaminoheptanedioate (R02735, EC 5.1.1.7). Catalysed by diaminopimelate epimerase: GAH_01678.
(7) meso-2,6-Diaminoheptanedioate => L-Lysine. meso-2,6-Diaminoheptanedioate <=> L-Lysine + CO2 (R00451, EC 4.1.1.20). Catalysed by diaminopimelate decarboxylase: GAH_00256.

Lysine biosynthesis, succinyl-DAP pathway, aspartate => lysine (module M00016, partly present):
(1) L-Aspartate => 4-Phospho-L-aspartate. Reaction R00480 (GAH_01868), as in step 1 of module M00527.
(2) 4-Phospho-L-aspartate => L-Aspartate 4-semialdehyde. Reaction R02291 (GAH_01573), as in step 2 of module M00527.
(3) L-Aspartate 4-semialdehyde => (2S,4S)-4-Hydroxy-2,3,4,5-tetrahydrodipicolinate. Reaction R10147 (GAH_00522), as in step 3 of module M00527.
(4) (2S,4S)-4-Hydroxy-2,3,4,5-tetrahydrodipicolinate => 2,3,4,5-Tetrahydrodipicolinate. Reaction R04198 (GAH_00525), as in step 4 of module M00527. Alternatively: Reaction R04199 (GAH_00525), as in step 4 of module M00527.
(5) 2,3,4,5-Tetrahydrodipicolinate => N-Succinyl-2-L-amino-6-oxoheptanedioate. Reaction R04365. No gene is listed for this step.
(6) N-Succinyl-2-L-amino-6-oxoheptanedioate <=> N-Succinyl-LL-2,6-diaminoheptanedioate. N-Succinyl-LL-2,6-diaminoheptanedioate + 2-Oxoglutarate <=> N-Succinyl-2-L-amino-6-oxoheptanedioate + L-Glutamate (R04475, EC 2.6.1.17). Catalysed by acetylornithine/N-succinyldiaminopimelate aminotransferase: GAH_01819.
(7) N-Succinyl-LL-2,6-diaminoheptanedioate => LL-2,6-Diaminoheptanedioate. N-Succinyl-LL-2,6-diaminoheptanedioate + H2O <=> Succinate + LL-2,6-Diaminoheptanedioate (R02734, EC 3.5.1.18). Catalysed by succinyl-diaminopimelate desuccinylase: GAH_00031, GAH_00349.
(8) LL-2,6-Diaminoheptanedioate <=> meso-2,6-Diaminoheptanedioate. Reaction R02735 (GAH_01678), as in step 6 of module M00527.
(9) meso-2,6-Diaminoheptanedioate => L-Lysine. Reaction R00451 (GAH_00256), as in step 7 of module M00527.

Further reactions:
- L-Homoserine <=> L-Aspartate 4-semialdehyde. L-Homoserine + NAD+ <=> L-Aspartate 4-semialdehyde + NADH + H+ (R01773, EC 1.1.1.3). Catalysed by homoserine dehydrogenase: GAH_00759.
- L-Homoserine <=> L-Aspartate 4-semialdehyde. L-Homoserine + NADP+ <=> L-Aspartate 4-semialdehyde + NADPH + H+ (R01775, EC 1.1.1.3). Catalysed by homoserine dehydrogenase: GAH_00759.

Modules complete in this genome:
- Lysine biosynthesis, DAP aminotransferase pathway, aspartate => lysine (M00527)
